# Phosphotransferase system (PTS) - Borreliella californiensis
KEGG pathway bcaf02060
Organism: Borreliella californiensis (Prokaryotes > Bacteria > Spirochaetota > Borreliella)
The steps and any description are KEGG's general ones. This genome's genes are matched to them by orthology.
Only part of this genome's gene assignments is listed here.
Class: Environmental Information Processing > Membrane transport

Interactions and regulation (reference wiring, genes placed by orthology)
* ptsP activates QIA17_02755 [ptsH]/QIA17_03300 [ptsH] by phosphorylation.
* QIA17_02755 [ptsH]/QIA17_03300 [ptsH] activates crr, the complex of QIA17_00130 [malX]/QIA17_01105 [malX]/QIA17_03780 [malX] + crr and the complex of celB + QIA17_00030 [celA] + QIA17_00025 [celC] by phosphorylation.
* crr is linked to D-Glucose 6-phosphate (relation type not given).
* The complex of QIA17_00130 [malX]/QIA17_01105 [malX]/QIA17_03780 [malX] + crr is linked to Maltose 6'-phosphate/D-Glucose 6-phosphate (relation type not given).
* crr is linked to Arbutin 6-phosphate/Salicin 6-phosphate/6-Phospho-beta-D-glucosyl-(1,4)-D-glucose (relation type not given).
* crr is linked to N-Acetylmuramic acid 6-phosphate (relation type not given).
* crr is linked to alpha,alpha'-Trehalose 6-phosphate (relation type not given).
* The complex of celB + QIA17_00030 [celA] + QIA17_00025 [celC] is linked to N,N'-Diacetylchitobiose 6'-phosphate/6-Phospho-beta-D-glucosyl-(1,4)-D-glucose (relation type not given).
* QIA17_02755 [ptsH]/QIA17_03300 [ptsH] activates QIA17_02545 [fruA]/QIA17_03695 [fruA] by phosphorylation.
* D-Glucose is linked to crr (relation type not given).
* pfkB is linked to beta-D-Fructose 1,6-bisphosphate (relation type not given).
* Maltose/D-Glucose is linked to the complex of QIA17_00130 [malX]/QIA17_01105 [malX]/QIA17_03780 [malX] + crr (relation type not given).
* Arbutin/Salicin/Cellobiose is linked to crr (relation type not given).
* alpha,alpha-Trehalose is linked to crr (relation type not given).
* N-Acetylmuramate is linked to crr (relation type not given).
* Cellobiose/Chitobiose is linked to the complex of celB + QIA17_00030 [celA] + QIA17_00025 [celC] (relation type not given).

Genes
* pfkB (QIA17_03700): 1-phosphofructokinase [K00882; EC 2.7.1.56]
* QIA17_00025: PTS lactose/cellobiose transporter subunit IIA [K02759; EC 2.7.1.196, 2.7.1.205]
* QIA17_00030: PTS sugar transporter subunit IIB [K02760; EC 2.7.1.196, 2.7.1.205]
* celB (QIA17_00020): PTS cellobiose transporter subunit IIC [K02761]
* QIA17_02545: fructose-specific PTS transporter subunit EIIC [K02770; EC 2.7.1.202]
* QIA17_03695: fructose-specific PTS transporter subunit EIIC [K02770; EC 2.7.1.202]
* crr (QIA17_03310): PTS glucose transporter subunit IIA [K02777; EC 2.7.1.-]
* QIA17_02755: HPr family phosphocarrier protein [K02784]
* QIA17_03300: HPr family phosphocarrier protein [K02784]
* QIA17_00130: PTS transporter subunit EIIC [K02791; EC 2.7.1.199, 2.7.1.208]
* QIA17_01105: PTS transporter subunit EIIC [K02791; EC 2.7.1.199, 2.7.1.208]
* QIA17_03780: maltose/glucose-specific PTS transporter subunit IIC [K02791; EC 2.7.1.199, 2.7.1.208]
* ptsP (QIA17_03305): phosphoenolpyruvate--protein phosphotransferase [K08483; EC 2.7.3.9]
